Pathway: Phosphotransferase system (PTS) - Agrobacterium cucumeris
KEGG pathway acuc02060
Organism: Agrobacterium cucumeris (Prokaryotes > Bacteria > Alphaproteobacteria > Agrobacterium)
Projected from a reference pathway through KEGG orthologs, so not all of it need apply to this organism.
Class: Environmental Information Processing > Membrane transport

## Interactions and regulation (reference wiring, genes placed by orthology)
* KZ699_12915 [ptsH] activates KZ699_12920 [manXa] by phosphorylation.
* KZ699_12920 [manXa] is linked to D-Mannose 6-phosphate (relation type not given).
* D-Mannose is linked to KZ699_12920 [manXa] (relation type not given).
* Nitrogen is linked to ptsN (relation type not given).

## Genes
* KZ699_12915: HPr family phosphocarrier protein [K02784]
* KZ699_12920: PTS sugar transporter subunit IIA [K02793; EC 2.7.1.191]
* ptsP (KZ699_21155): phosphoenolpyruvate--protein phosphotransferase [K08484; EC 2.7.3.9]
* ptsN (KZ699_00035): PTS IIA-like nitrogen regulatory protein PtsN [K02806; EC 2.7.1.-]
